Oxidative phosphorylation - Streptomyces phytohabitans
KEGG pathway spih00190
Organism: Streptomyces phytohabitans (Prokaryotes > Bacteria > Actinomycetota > Streptomyces)
Genes are placed on KEGG's reference pathway by orthology. The organism may not use every step.
Only part of this genome's gene assignments is listed here.
Class: Metabolism > Energy metabolism

Reactions
Succinate + Quinone => Fumarate + Hydroquinone. Quinone + Succinate <=> Hydroquinone + Fumarate (R02164, EC 1.3.5.1). Catalysed by succinate dehydrogenase flavoprotein subunit: ABXR15_08050, sdhA (ABXR15_09175), ABXR15_22040; succinate dehydrogenase iron-sulfur subunit: ABXR15_09180; succinate dehydrogenase cytochrome b subunit: ABXR15_22045.
Ubiquinone + NADH + H+ => Ubiquinol + NAD+. Ubiquinone + NADH + H+ + 4 H+ <=> Ubiquinol + NAD+ + 4 H+ (R11945, EC 7.1.1.2). Catalysed by NADH-quinone oxidoreductase subunit A: ABXR15_10190; NADH-quinone oxidoreductase subunit E: nuoE (ABXR15_10315); NADH-quinone oxidoreductase subunit F: nuoF (ABXR15_10310); NADH-quinone oxidoreductase subunit H: ABXR15_10175; NADH-quinone oxidoreductase subunit K: nuoK (ABXR15_10160), nuoK (ABXR15_10285); NADH-quinone oxidoreductase subunit N: nuoN (ABXR15_10270).

Other genes on the map
cydB (ABXR15_12970): cytochrome bd ubiquinol oxidase subunit II [K00426; EC 7.1.1.7]
ABXR15_15225: RNA degradosome polyphosphate kinase [K00937; EC 2.7.4.1]
atpB (ABXR15_07040): F-type H+-transporting ATPase subunit a [K02108]
ABXR15_07030: F0F1 ATP synthase subunit B [K02109]
atpE (ABXR15_07035): F-type H+-transporting ATPase subunit c [K02110]
atpA (ABXR15_07020): F-type H+/Na+-transporting ATPase subunit alpha [K02111; EC 7.1.2.2, 7.2.2.1]
atpD (ABXR15_07010): F-type H+/Na+-transporting ATPase subunit beta [K02112; EC 7.1.2.2, 7.2.2.1]
ABXR15_07005: F0F1 ATP synthase subunit epsilon [K02114]
ABXR15_07015: F0F1 ATP synthase subunit gamma [K02115]
ctaD (ABXR15_21485): cytochrome c oxidase subunit I [K02274; EC 7.1.1.9]
coxB (ABXR15_21480): cytochrome c oxidase subunit II [K02275; EC 7.1.1.9]
ppk2 (ABXR15_25090): polyphosphate kinase [K22468; EC 2.7.4.34]
ABXR15_21490: cytochrome c oxidase subunit 4 [K27109; EC 7.1.1.9]

Modules complete in this genome
NADH:quinone oxidoreductase, prokaryotes (M00144)
Succinate dehydrogenase, prokaryotes (M00149)
Cytochrome c oxidase, prokaryotes (M00155)
F-type ATPase, prokaryotes and chloroplasts (M00157)
